A KEGG organism pathway
Organism: Etheostoma spectabile (orangethroat darter) (Eukaryotes > Animals > Fishes > other Teleostei)
The steps and any description are KEGG's general ones. This genome's genes are matched to them by orthology.

## Reactions
  Sulfate <=> Adenylyl sulfate. ATP + Sulfate <=> Diphosphate + Adenylyl sulfate (R00529, EC 2.7.7.4). Catalysed by 3'-phosphoadenosine 5'-phosphosulfate synthase: papss1 (116670554), 116705420.
  Adenylyl sulfate => 3'-Phosphoadenylyl sulfate. ATP + Adenylyl sulfate <=> ADP + 3'-Phosphoadenylyl sulfate (R00509, EC 2.7.1.25). Catalysed by 3'-phosphoadenosine 5'-phosphosulfate synthase: papss1, 116705420.
  3'-Phosphoadenylyl sulfate => Adenylyl sulfate. 3'-Phosphoadenylyl sulfate + H2O <=> Adenylyl sulfate + Orthophosphate (R00508, EC 3.1.3.7). Catalysed by 3'(2'), 5'-bisphosphate nucleotidase: bpnt1 (116706433); Golgi-resident PAP phosphatase: bpnt2 (116699336), bpnt2 (116700278).
  Sulfite => Sulfate. Sulfite + Oxygen + H2O <=> Sulfate + Hydrogen peroxide (R00533, EC 1.8.3.1). Catalysed by sulfite oxidase: 116679835, 116687224.
  Hydrogen sulfide => S-Sulfanylglutathione. Hydrogen sulfide + Glutathione + Quinone <=> S-Sulfanylglutathione + Hydroquinone (R11929, EC 1.8.5.8). Catalysed by eukaryotic sulfide quinone oxidoreductase: sqor (116693881).
  S-Sulfanylglutathione => Sulfite. S-Sulfanylglutathione + Oxygen + H2O <=> Glutathione + Sulfite (R08678, EC 1.13.11.18). Catalysed by sulfur dioxygenase: ethe1 (116690978).
  Thiosulfate => Sulfite. Thiosulfate + Cyanide ion <=> Sulfite + Thiocyanate (R01931, EC 2.8.1.1). Catalysed by thiosulfate/3-mercaptopyruvate sulfurtransferase: mpst (116701028), mpst (116703793).

This pathway is Sulfur metabolism - Etheostoma spectabile (orangethroat darter).
KEGG pathway esp00920
Class: Metabolism > Energy metabolism

Sulfur is an essential element for life and the metabolism of organic sulfur compounds plays an important role in the global sulfur cycle. Sulfur occurs in various oxidation states ranging from +6 in sulfate to -2 in sulfide (H2S). Sulfate reduction can occur in both an energy consuming assimilatory pathway and an energy producing dissimilatory pathway. The assimilatory pathway, which is found in a wide range of organisms, produces reduced sulfur compounds for the biosynthesis of S-containing amino acids and does not lead to direct excretion of sulfide. In the dissimilatory pathway, which is restricted to obligatory anaerobic bacterial and archaeal lineages, sulfate (or sulfur) is the terminal electron acceptor of the respiratory chain producing large quantities of inorganic sulfide. Both pathways start from the activation of sulfate by reaction with ATP to form adenylyl sulfate (APS). In the assimilatory pathway APS is converted to 3'-phosphoadenylyl sulfate (PAPS) and then reduced to sulfite, and sulfite is further reduced to sulfide by the assimilatory sulfite reductase. In the dissimilatory pathway APS is directly reduced to sulfite, and sulfite is further reduced to sulfide by the dissimilatory sulfite reductase. The capacity for oxidation of sulfur is quite widespread among bacteria and archaea, comprising phototrophs and chemolithoautotrophs. The SOX (sulfur-oxidation) system is a well-known sulfur oxidation pathway and is found in both photosynthetic and non-photosynthetic sulfur-oxidizing bacteria. Green sulfur bacteria and purple sulfur bacteria carry out anoxygenic photosynthesis with reduced sulfur compounds such as sulfide and elemental sulfur, as well as thiosulfate (in some species with the SOX system), as the electron donor for photoautotrophic growth. In some chemolithoautotrophic sulfur oxidizers (such as Thiobacillus denitrificans), it has been suggested that dissimilatory sulfur reduction enzymes operate in the reverse direction, forming a sulfur oxidation pathway from sulfite to APS and then to sulfate.
